Ergot alkaloid biosynthesis in Cudoniella acicularis

Class: Alkaloid biosynthesis. Proteins placed by automatic annotation (unreviewed entries).

Other members. Genes: G7Y89_g155 (A0A8H4RZB3)
